One subsystem of EMBL GEMs Nocardia vermiculata NBRC 100427, a genome-scale metabolic model of Nocardia vermiculata NBRC 100427: 66 reactions and 21 genes.
The model file names no subsystems; reactions are grouped by the subsystem or pathway that their identifiers have in BiGG, VMH, KEGG or MetaCyc, so a group may be only a fragment of its pathway.

reaction | equation | compartment | EC | gene rule | PMID
2-acyl-glycerophospho-ethanolamine acyltransferase (n-C12:0) | 2-Acyl-sn-glycero-3-phosphoethanolamine (n-C12:0) + ATP + Dodecanoate (n-C12:0) → AMP + Phosphatidylethanolamine (didodecanoyl, n-C12:0) + Diphosphate | cytosol | - | - | -
2-acyl-glycerophospho-ethanolamine acyltransferase (n-C14:0) | 2-Acyl-sn-glycero-3-phosphoethanolamine (n-C14:0) + ATP + Tetradecanoate (n-C14:0) → AMP + Phosphatidylethanolamine (ditetradecanoyl, n-C14:0) + Diphosphate | cytosol | - | - | -
2-acyl-glycerophospho-ethanolamine acyltransferase (n-C14:1) | 2-Acyl-sn-glycero-3-phosphoethanolamine (n-C14:1) + ATP + Tetradecenoate (n-C14:1) → AMP + Phosphatidylethanolamine (ditetradec-7-enoyl, n-C14:1) + Diphosphate | cytosol | - | - | -
2-acyl-glycerophospho-ethanolamine acyltransferase (n-C16:1) | 2-Acyl-sn-glycero-3-phosphoethanolamine (n-C16:1) + ATP + Hexadecenoate (n-C16:1) → AMP + Phosphatidylethanolamine (dihexadec-9enoyl, n-C16:1) + Diphosphate | cytosol | - | - | -
2-acyl-glycerophospho-ethanolamine acyltransferase (n-C18:1) | 2-Acyl-sn-glycero-3-phosphoethanolamine (n-C18:1) + ATP + Octadecenoate (n-C18:1) → AMP + Phosphatidylethanolamine (dioctadec-11-enoyl, n-C18:1) + Diphosphate | cytosol | - | - | -
Diacylglycerol kinase (n-C18:0) | 1,2-Diacyl-sn-glycerol (dioctadecanoyl, n-C18:0) + ATP → ADP + H+ + 1,2-dioctadecanoyl-sn-glycerol 3-phosphate | cytosol | - | WP_067868659.1 | -
CDP-diacylglycerol synthetase (n-C18:0) | CTP + H+ + 1,2-dioctadecanoyl-sn-glycerol 3-phosphate → CDP-1,2-dioctadecanoylglycerol + Diphosphate | cytosol | 2.7.7.41 | WP_067878437.1 | -
Phosphatidylserine syntase (n-C18:0) | CDP-1,2-dioctadecanoylglycerol + L-Serine → CMP + H+ + Phosphatidylserine (dioctadecanoyl, n-C18:0) | cytosol | 2.7.8.8 | WP_067877921.1 | -
Phosphatidylserine decarboxylase (n-C18:0) | H+ + Phosphatidylserine (dioctadecanoyl, n-C18:0) → CO2 + Phosphatidylethanolamine (dioctadecanoyl, n-C18:0) | cytosol | 4.1.1.65 | WP_067877918.1 | -
Glycerophosphodiester phosphodiesterase (Glycerophosphoglycerol) | Glycerophosphoglycerol + H2O → Glycerol + Glycerol 3-phosphate + H+ | periplasm | 3.1.4.46 | - | -
Cardiolipin synthase (periplasmic, n-C16:0) | 2 Phosphatidylglycerol (dihexadecanoyl, n-C16:0) ⇌ Cardiolipin (tetrahexadecanoyl, n-C16:0) + Glycerol | periplasm | - | - | -
Cardiolipin hydrolase (periplasm, n-C16:0) | Cardiolipin (tetrahexadecanoyl, n-C16:0) + H2O → H+ + 1,2-dihexadecanoyl-sn-glycerol 3-phosphate + Phosphatidylglycerol (dihexadecanoyl, n-C16:0) | periplasm | - | - | -
Phospholipase A2 (phosphatidate, n-C16:0) (periplasm) | H2O + 1,2-dihexadecanoyl-sn-glycerol 3-phosphate → 1-hexadecanoyl-sn-glycerol 3-phosphate + H+ + Hexadecanoate (n-C16:0) | periplasm | 3.1.1.4 | - | -
Lysophospholipase L1 (2-acylglycerophosphotidate, n-C16:0) (periplasm) | 1-hexadecanoyl-sn-glycerol 3-phosphate + H2O → Glycerol 3-phosphate + H+ + Hexadecanoate (n-C16:0) | periplasm | 3.1.1.5 | - | -
Phospholipase A1 (phosphatidylglycerol, n-C16:0) (periplasm) | H2O + Phosphatidylglycerol (dihexadecanoyl, n-C16:0) → 2-Acyl-sn-glycero-3-phosphoglycerol (n-C16:0) + H+ + Hexadecanoate (n-C16:0) | periplasm | - | - | -
Lysophospholipase L2 (2-acylglycerophosphoethanolamine, n-C16:0) | 2-Acyl-sn-glycero-3-phosphoethanolamine (n-C16:0) + H2O → Sn-Glycero-3-phosphoethanolamine + H+ + Hexadecanoate (n-C16:0) | cytosol | 3.1.1.5 | WP_067867915.1 | -
Glycerophosphodiester phosphodiesterase (Glycerophosphoethanolamine) | Sn-Glycero-3-phosphoethanolamine + H2O → Ethanolamine + Glycerol 3-phosphate + H+ | cytosol | 3.1.4.46 | WP_067870469.1 | -
Glycerol-3-phosphate acyltransferase (C12:0) | Dodecanoyl-ACP (n-C12:0ACP) + Glycerol 3-phosphate → 1-dodecanoyl-sn-glycerol 3-phosphate + Acyl carrier protein | cytosol | 2.3.1.15 | - | -
1-tetradecanoyl-sn-glycerol 3-phosphate O-acyltransferase (n-C12:0) | 1-dodecanoyl-sn-glycerol 3-phosphate + Dodecanoyl-ACP (n-C12:0ACP) → Acyl carrier protein + 1,2-didodecanoyl-sn-glycerol 3-phosphate | cytosol | 2.3.1.51 | WP_084473769.1 | -
Glycerol-3-phosphate acyltransferase (C14:0) | Glycerol 3-phosphate + Myristoyl-ACP (n-C14:0ACP) → 1-tetradecanoyl-sn-glycerol 3-phosphate + Acyl carrier protein | cytosol | 2.3.1.15 | - | -
1-tetradecanoyl-sn-glycerol 3-phosphate O-acyltransferase (n-C14:0) | 1-tetradecanoyl-sn-glycerol 3-phosphate + Myristoyl-ACP (n-C14:0ACP) → Acyl carrier protein + 1,2-ditetradecanoyl-sn-glycerol 3-phosphate | cytosol | 2.3.1.51 | WP_084473769.1 | -
Glycerol-3-phosphate acyltransferase (C14:1) | Glycerol 3-phosphate + Cis-tetradec-7-enoyl-[acyl-carrier protein] (n-C14:1) → 1-tetradec-7-enoyl-sn-glycerol 3-phosphate + Acyl carrier protein | cytosol | 2.3.1.15 | - | -
1-tetradec-7-enoyl-sn-glycerol 3-phosphate O-acyltransferase (n-C14:1) | 1-tetradec-7-enoyl-sn-glycerol 3-phosphate + Cis-tetradec-7-enoyl-[acyl-carrier protein] (n-C14:1) → Acyl carrier protein + 1,2-ditetradec-7-enoyl-sn-glycerol 3-phosphate | cytosol | 2.3.1.51 | WP_084473769.1 | -
Glycerol-3-phosphate acyltransferase (C16:0) | Glycerol 3-phosphate + Palmitoyl-ACP (n-C16:0ACP) → 1-hexadecanoyl-sn-glycerol 3-phosphate + Acyl carrier protein | cytosol | 2.3.1.15 | WP_084474584.1 | -
1-hexadecanoyl-sn-glycerol 3-phosphate O-acyltransferase (n-C16:0) | 1-hexadecanoyl-sn-glycerol 3-phosphate + Palmitoyl-ACP (n-C16:0ACP) → Acyl carrier protein + 1,2-dihexadecanoyl-sn-glycerol 3-phosphate | cytosol | 2.3.1.51 | WP_067867358.1 or WP_067873127.1 or WP_067876917.1 or WP_084473769.1 | -
CDP-diacylglycerol synthetase (n-C16:0) | CTP + H+ + 1,2-dihexadecanoyl-sn-glycerol 3-phosphate → CDP-1,2-dihexadecanoylglycerol + Diphosphate | cytosol | 2.7.7.41 | WP_067876686.1 or WP_067878437.1 | -
CDPPT160 | CDP-1,2-dihexadecanoylglycerol + Myo-Inositol → CMP + H+ + Phosphatidyl 1D myo inositol | cytosol | - | WP_067872032.1 | -
Phosphatidylglycerol synthase (n-C16:0) | CDP-1,2-dihexadecanoylglycerol + Glycerol 3-phosphate → CMP + H+ + Phosphatidylglycerophosphate (dihexadecanoyl, n-C16:0) | cytosol | 2.7.8.5 | WP_084474805.1 or WP_084475346.1 | -
Phosphatidylserine syntase (n-C16:0) | CDP-1,2-dihexadecanoylglycerol + L-Serine → CMP + H+ + Phosphatidylserine (dihexadecanoyl, n-C16:0) | cytosol | 2.7.8.8 | WP_067877921.1 | -
Phosphatidylserine decarboxylase (n-C16:0) | H+ + Phosphatidylserine (dihexadecanoyl, n-C16:0) → CO2 + Phosphatidylethanolamine (dihexadecanoyl, n-C16:0) | cytosol | 4.1.1.65 | WP_067877918.1 | -
Phosphatidate phosphatase (n-C16:0) | H2O + 1,2-dihexadecanoyl-sn-glycerol 3-phosphate → 1,2-Diacyl-sn-glycerol (dihexadecanoyl, n-C16:0) + Phosphate | cytosol | 3.1.3.4 | WP_067875891.1 | -
Diacylglycerol kinase (n-C16:0) | 1,2-Diacyl-sn-glycerol (dihexadecanoyl, n-C16:0) + ATP → ADP + H+ + 1,2-dihexadecanoyl-sn-glycerol 3-phosphate | cytosol | 2.7.1.107 | WP_067868659.1 or WP_084475181.1 | -
Glycerol-3-phosphate acyltransferase (C16:1) | Glycerol 3-phosphate + Cis-hexadec-9-enoyl-[acyl-carrier protein] (n-C16:1) → 1-hexadec-9-enoyl-sn-glycerol 3-phosphate + Acyl carrier protein | cytosol | 2.3.1.15 | - | -
1-hexadec-7-enoyl-sn-glycerol 3-phosphate O-acyltransferase (n-C16:1) | 1-hexadec-9-enoyl-sn-glycerol 3-phosphate + Cis-hexadec-9-enoyl-[acyl-carrier protein] (n-C16:1) → Acyl carrier protein + 1,2-dihexadec-9-enoyl-sn-glycerol 3-phosphate | cytosol | 2.3.1.51 | WP_067876917.1 or WP_084473769.1 | -
Glycerol-3-phosphate acyltransferase (C18:0) | Glycerol 3-phosphate + Octadecanoyl-ACP (n-C18:0ACP) → 1-octadecanoyl-sn-glycerol 3-phosphate + Acyl carrier protein | cytosol | 2.3.1.15 | - | -
1-octadecanoyl-sn-glycerol 3-phosphate O-acyltransferase (n-C18:0) | 1-octadecanoyl-sn-glycerol 3-phosphate + Octadecanoyl-ACP (n-C18:0ACP) → Acyl carrier protein + 1,2-dioctadecanoyl-sn-glycerol 3-phosphate | cytosol | 2.3.1.51 | WP_067876917.1 or WP_084473769.1 | -
Glycerol-3-phosphate acyltransferase (C18:1) | Glycerol 3-phosphate + Cis-octadec-11-enoyl-[acyl-carrier protein] (n-C18:1) → 1-octadec-11-enoyl-sn-glycerol 3-phosphate + Acyl carrier protein | cytosol | 2.3.1.15 | - | -
1-octadec-7-enoyl-sn-glycerol 3-phosphate O-acyltransferase (n-C18:1) | 1-octadec-11-enoyl-sn-glycerol 3-phosphate + Cis-octadec-11-enoyl-[acyl-carrier protein] (n-C18:1) → Acyl carrier protein + 1,2-dioctadec-11-enoyl-sn-glycerol 3-phosphate | cytosol | 2.3.1.51 | WP_067876917.1 or WP_084473769.1 | -
Glycerol-3-phosphate dehydrogenase (NAD) | Glycerol 3-phosphate + NAD+ ⇌ Dihydroxyacetone phosphate + H+ + NADH | cytosol | 1.1.1.94 | WP_067868674.1 or WP_067871004.1 or WP_067871559.1 or WP_067876637.1 | -
2-acyl-glycerophospho-glycerol acyltransferase (n-C16:0) | 2-Acyl-sn-glycero-3-phosphoglycerol (n-C16:0) + ATP + Hexadecanoate (n-C16:0) → AMP + Phosphatidylglycerol (dihexadecanoyl, n-C16:0) + Diphosphate | cytosol | - | - | -
Lysophospholipase L2 (2-acylglycerophosphoethanolamine, n-C18:0) | 2-Acyl-sn-glycero-3-phosphoethanolamine (n-C18:0) + H2O → Sn-Glycero-3-phosphoethanolamine + H+ + Octadecanoate (n-C18:0) | cytosol | 3.1.1.5 | WP_067867915.1 | -
2-acyl-glycerophospho-glycerol acyltransferase (n-C18:0) | 2-Acyl-sn-glycero-3-phosphoglycerol (n-C18:0) + ATP + Octadecanoate (n-C18:0) → AMP + Phosphatidylglycerol (dioctadecanoyl, n-C18:0) + Diphosphate | cytosol | - | - | -
Phosphatidate phosphatase (periplasmic, n-C18:0) | H2O + 1,2-dioctadecanoyl-sn-glycerol 3-phosphate → 1,2-Diacyl-sn-glycerol (dioctadecanoyl, n-C18:0) + Phosphate | periplasm | - | - | -
Phosphatidylglycerol phosphate phosphatase (periplasm, n-C16:0) | H2O + Phosphatidylglycerophosphate (dihexadecanoyl, n-C16:0) → Phosphatidylglycerol (dihexadecanoyl, n-C16:0) + Phosphate | periplasm | 3.1.3.27 | - | -
Phospholipase A1 (phosphatidylethanolamine, n-C12:0) (periplasm) | H2O + Phosphatidylethanolamine (didodecanoyl, n-C12:0) → 2-Acyl-sn-glycero-3-phosphoethanolamine (n-C12:0) + Dodecanoate (n-C12:0) + H+ | periplasm | - | - | -
Phospholipase A1 (phosphatidylethanolamine, n-C14:0) (periplasm) | H2O + Phosphatidylethanolamine (ditetradecanoyl, n-C14:0) → 2-Acyl-sn-glycero-3-phosphoethanolamine (n-C14:0) + H+ + Tetradecanoate (n-C14:0) | periplasm | - | - | -
Phospholipase A1 (phosphatidylethanolamine, n-C14:1) (periplasm) | H2O + Phosphatidylethanolamine (ditetradec-7-enoyl, n-C14:1) → 2-Acyl-sn-glycero-3-phosphoethanolamine (n-C14:1) + H+ + Tetradecenoate (n-C14:1) | periplasm | - | - | -
Phospholipase A1 (phosphatidylethanolamine, n-C16:0) (periplasm) | H2O + Phosphatidylethanolamine (dihexadecanoyl, n-C16:0) → 2-Acyl-sn-glycero-3-phosphoethanolamine (n-C16:0) + H+ + Hexadecanoate (n-C16:0) | periplasm | 3.1.1.32 | - | -
Phospholipase A1 (phosphatidylethanolamine, n-C16:1) (periplasm) | H2O + Phosphatidylethanolamine (dihexadec-9enoyl, n-C16:1) → 2-Acyl-sn-glycero-3-phosphoethanolamine (n-C16:1) + H+ + Hexadecenoate (n-C16:1) | periplasm | - | - | -
Phospholipase A1 (phosphatidylethanolamine, n-C18:0) (periplasm) | H2O + Phosphatidylethanolamine (dioctadecanoyl, n-C18:0) → 2-Acyl-sn-glycero-3-phosphoethanolamine (n-C18:0) + H+ + Octadecanoate (n-C18:0) | periplasm | 3.1.1.32 | - | -
Phospholipase A1 (phosphatidylethanolamine, n-C18:1) (periplasm) | H2O + Phosphatidylethanolamine (dioctadec-11-enoyl, n-C18:1) → 2-Acyl-sn-glycero-3-phosphoethanolamine (n-C18:1) + H+ + Octadecenoate (n-C18:1) | periplasm | - | - | -
Phospholipase A1 (phosphatidylglycerol, n-C18:0) (periplasm) | H2O + Phosphatidylglycerol (dioctadecanoyl, n-C18:0) → 2-Acyl-sn-glycero-3-phosphoglycerol (n-C18:0) + H+ + Octadecanoate (n-C18:0) | periplasm | - | - | -
Phospholipase A2 (phosphatidate, n-C12:0) (periplasm) | H2O + 1,2-didodecanoyl-sn-glycerol 3-phosphate → 1-dodecanoyl-sn-glycerol 3-phosphate + Dodecanoate (n-C12:0) + H+ | periplasm | 3.1.1.4 | - | -
Lysophospholipase L1 (2-acylglycerophosphotidate, n-C12:0) (periplasm) | 1-dodecanoyl-sn-glycerol 3-phosphate + H2O → Dodecanoate (n-C12:0) + Glycerol 3-phosphate + H+ | periplasm | 3.1.1.5 | - | -
Phospholipase A2 (phosphatidate, n-C14:0) (periplasm) | H2O + 1,2-ditetradecanoyl-sn-glycerol 3-phosphate → 1-tetradecanoyl-sn-glycerol 3-phosphate + H+ + Tetradecanoate (n-C14:0) | periplasm | 3.1.1.4 | - | -
Lysophospholipase L1 (2-acylglycerophosphotidate, n-C14:0) (periplasm) | 1-tetradecanoyl-sn-glycerol 3-phosphate + H2O → Glycerol 3-phosphate + H+ + Tetradecanoate (n-C14:0) | periplasm | 3.1.1.5 | - | -
Phospholipase A2 (phosphatidate, n-C14:1) (periplasm) | H2O + 1,2-ditetradec-7-enoyl-sn-glycerol 3-phosphate → 1-tetradec-7-enoyl-sn-glycerol 3-phosphate + H+ + Tetradecenoate (n-C14:1) | periplasm | 3.1.1.4 | - | -
Lysophospholipase L1 (2-acylglycerophosphotidate, n-C14:1) (periplasm) | 1-tetradec-7-enoyl-sn-glycerol 3-phosphate + H2O → Glycerol 3-phosphate + H+ + Tetradecenoate (n-C14:1) | periplasm | 3.1.1.5 | - | -
Phospholipase A2 (phosphatidate, n-C16:1) (periplasm) | H2O + 1,2-dihexadec-9-enoyl-sn-glycerol 3-phosphate → 1-hexadec-9-enoyl-sn-glycerol 3-phosphate + H+ + Hexadecenoate (n-C16:1) | periplasm | - | - | -
Lysophospholipase L1 (2-acylglycerophosphotidate, n-C16:1) (periplasm) | 1-hexadec-9-enoyl-sn-glycerol 3-phosphate + H2O → Glycerol 3-phosphate + H+ + Hexadecenoate (n-C16:1) | periplasm | - | - | -
Phospholipase A2 (phosphatidate, n-C18:1) (periplasm) | H2O + 1,2-dioctadec-11-enoyl-sn-glycerol 3-phosphate → 1-octadec-11-enoyl-sn-glycerol 3-phosphate + H+ + Octadecenoate (n-C18:1) | periplasm | - | - | -
Lysophospholipase L1 (2-acylglycerophosphotidate, n-C18:1) (periplasm) | 1-octadec-11-enoyl-sn-glycerol 3-phosphate + H2O → Glycerol 3-phosphate + H+ + Octadecenoate (n-C18:1) | periplasm | - | - | -
CDP-Diacylglycerol pyrophostatase (C16:0, C19:0) | H2O + Cdp diacylglycerol (C16:0, C19:0) → CMP + 2 H+ + 1,2-sn-glycerol 3-phosphate | cytosol | - | - | -
CDP-diacylglycerol synthetase (C16:0, C19:0) | CTP + H+ + 1,2-sn-glycerol 3-phosphate → Diphosphate + Cdp diacylglycerol (C16:0, C19:0) | cytosol | - | WP_067876686.1 | -
CDAPPA190 | H2O + Cdp diacylglycerol (C19:0, C19:0) → CMP + 2 H+ + 1,2-sn-glycerol 3-phosphate | cytosol | - | - | -
DASYN190190 | CTP + H+ + 1,2-sn-glycerol 3-phosphate → Diphosphate + Cdp diacylglycerol (C19:0, C19:0) | cytosol | - | WP_067876686.1 | -

Subsystem: Glycerophospholipid metabolism